157792.3 (emmamglass/ProbioticsAndWomensHealth): Naphthalene degradation
Organism: Halopseudomonas xiamenensis
6 reactions and 13 genes.
The model file names no subsystems; reactions are grouped by the subsystem or pathway that their identifiers have in BiGG, VMH, KEGG or MetaCyc, so a group may be only a fragment of its pathway.
Identifiers like pact:CA264_20025 are KEGG genes, often of other species, which seem to stand in for this genome's matching genes.

- (2-Naphthyl)methanol + NAD ⇌ 2-Naphthaldehyde + NADH + H+ in the cytosol. Alcohol:Nad+ Oxidoreductase (EC 1.1.1.1), encoded by pact:CA264_20025 or pdr:H681_07690 or ret:RHE_CH02884 or rpe:RPE_2019 or bur:Bcep18194_B2077 or bxe:Bxe_B2357 or bug:BC1001_0843 or bxe:Bxe_B2518 or rhi:NGR_c25690 or pmy:Pmen_1971.
- 1-Naphthalenemethanol + NAD ⇌ 1-Naphthaldehyde + NADH + H+ in the cytosol. 1-Hydroxymethylnaphthalene:Nad+ Oxidoreductase (EC 1.1.1.1), encoded by pact:CA264_20025 or pdr:H681_07690 or ret:RHE_CH02884 or rpe:RPE_2019 or bur:Bcep18194_B2077 or bxe:Bxe_B2357 or bug:BC1001_0843 or bxe:Bxe_B2518 or rhi:NGR_c25690 or pmy:Pmen_1971.
- m-Cresotic acid + NADH + O2 + 2 H+ → 4-Methylcatechol + H2O + NAD + CO2 in the cytosol. Salicylate,Nadh:Oxygen Oxidoreductase (1-Hydroxylating,Decarboxylating) (EC 1.14.13.1), encoded by cmd:B841_08650.
- 3-Methylsalicylate + NADH + O2 + 2 H+ → 3-Methylcatechol + H2O + NAD + CO2 in the cytosol. Salicylate,Nadh:Oxygen Oxidoreductase (1-Hydroxylating,Decarboxylating) (EC 1.14.13.1), encoded by cmd:B841_08650.
- 4-Hydroxymethylsalicylate + NADH + O2 + 2 H+ → 4-Hydroxymethylcatechol + H2O + NAD + CO2 in the cytosol. Salicylate,Nadh:Oxygen Oxidoreductase (1-Hydroxylating,Decarboxylating) (EC 1.14.13.1), encoded by cmd:B841_08650.
- trans-O-Hydroxybenzylidenepyruvate → 2-Hydroxychromene-2-carboxylate in the cytosol. 2-hydroxy-2H-chromene-2-carboxylate-(3E)-4-(2-hydroxyphenyl)-2-oxobut-3-enoate isomerase (EC 5.3.99.-, 5.99.1.4), encoded by pla:Plav_3649 or buq:AC233_11015.